Phenylalanine metabolism - Rugosibacter aromaticivorans
KEGG pathway rbu00360
Organism: Rugosibacter aromaticivorans (Prokaryotes > Bacteria > Betaproteobacteria > Rugosibacter)
Derived from the reference map by orthology, which does not show that the pathway is active here.
Class: Metabolism > Amino acid metabolism

[Reactions]
cis-3-(3-Carboxyethenyl)-3,5-cyclohexadiene-1,2-diol => trans-2,3-Dihydroxycinnamate. cis-3-(3-Carboxyethenyl)-3,5-cyclohexadiene-1,2-diol + NAD+ <=> trans-2,3-Dihydroxycinnamate + NADH + H+ (R06785, EC 1.3.1.87). Catalysed by 2,3-dihydroxy-2,3-dihydrophenylpropionate dehydrogenase: PG1C_04295.
2-Hydroxy-6-ketononatrienedioate => 2-Hydroxy-2,4-pentadienoate. 2-Hydroxy-6-ketononatrienedioate + H2O <=> 2-Hydroxy-2,4-pentadienoate + Fumarate (R06789, EC 3.7.1.14). Catalysed by 2-hydroxy-6-oxonona-2,4-dienedioate hydrolase: PG1C_04475.
2-(1,2-Epoxy-1,2-dihydrophenyl)acetyl-CoA <=> 2-Oxepin-2(3H)-ylideneacetyl-CoA (R09837, EC 5.3.3.18). Catalysed by 2-(1,2-epoxy-1,2-dihydrophenyl)acetyl-CoA isomerase: PG1C_11220, PG1C_11335.
3-Oxo-5,6-dehydrosuberyl-CoA => 5-Carboxy-2-pentenoyl-CoA. 3-Oxo-5,6-dehydrosuberyl-CoA + CoA <=> 5-Carboxy-2-pentenoyl-CoA + Acetyl-CoA (R09839, EC 2.3.1.223). Catalysed by 2-(1,2-epoxy-1,2-dihydrophenyl)acetyl-CoA isomerase: PG1C_11220, PG1C_11335.
5-Carboxy-2-pentenoyl-CoA => (3S)-3-Hydroxyadipyl-CoA. 5-Carboxy-2-pentenoyl-CoA + H2O <=> (3S)-3-Hydroxyadipyl-CoA (R06942, EC 4.2.1.17). Catalysed by enoyl-CoA hydratase: PG1C_05830.
(3S)-3-Hydroxyadipyl-CoA => 3-Oxoadipyl-CoA. (3S)-3-Hydroxyadipyl-CoA + NAD+ <=> 3-Oxoadipyl-CoA + NADH + H+ (R06941, EC 1.1.1.157). Catalysed by 3-hydroxybutyryl-CoA dehydrogenase: PG1C_12665.
2-Hydroxy-6-oxonona-2,4-diene-1,9-dioate => Succinate + 2-Hydroxy-2,4-pentadienoate. 2-Hydroxy-2,4-pentadienoate + Succinate <=> 2-Hydroxy-6-oxonona-2,4-diene-1,9-dioate + H2O (R02603, EC 3.7.1.14). Catalysed by 2-hydroxy-6-oxonona-2,4-dienedioate hydrolase: PG1C_04475.
cis-3-(Carboxy-ethyl)-3,5-cyclo-hexadiene-1,2-diol => 3-(2,3-Dihydroxyphenyl)propanoate. cis-3-(Carboxy-ethyl)-3,5-cyclo-hexadiene-1,2-diol + NAD+ <=> 3-(2,3-Dihydroxyphenyl)propanoate + NADH + H+ (R06784, EC 1.3.1.87). Catalysed by 2,3-dihydroxy-2,3-dihydrophenylpropionate dehydrogenase: PG1C_04295.
Phenylpyruvate <=> L-Phenylalanine. L-Phenylalanine + 2-Oxoglutarate <=> Phenylpyruvate + L-Glutamate (R00694, EC 2.6.1.57, 2.6.1.9). Catalysed by histidinol-phosphate aminotransferase: PG1C_08690, PG1C_10155; aromatic-amino-acid transaminase: PG1C_04075.
D-Phenylalanine => Phenylpyruvate. D-Phenylalanine + H2O + Quinone <=> Phenylpyruvate + Ammonia + Hydroquinone (R01374, EC 1.4.5.1). Catalysed by D-amino-acid dehydrogenase: PG1C_07735.
D-Phenylalanine <=> Phenylpyruvate. D-Phenylalanine + 2-Oxoglutarate <=> Phenylpyruvate + D-Glutamate (R01582, EC 2.6.1.21). Catalysed by D-alanine transaminase: PG1C_00130.
L-Phenylalanine => 2-Phenylacetamide. L-Phenylalanine + Oxygen <=> 2-Phenylacetamide + CO2 (R00698, EC 1.11.1.21). Catalysed by catalase-peroxidase: PG1C_07980.
